MapMan bin: Amino acid metabolism > degradation > gamma-aminobutyrate (GABA)
Species: Tarenaya hassleriana
Database: MapMan bin assignment (PLAZA 5.0)
Identifier: 4.2.2
Parent bin: Amino acid metabolism > degradation
Child terms with annotated genes: Amino acid metabolism > degradation > gamma-aminobutyrate (GABA) > gamma-aminobutyric acid pyruvate transaminase (2); Amino acid metabolism > degradation > gamma-aminobutyrate (GABA) > succinate formation (1); Amino acid metabolism > degradation > gamma-aminobutyrate (GABA) > gamma-hydroxybutyrate formation (1)

Amino acid metabolism > degradation > gamma-aminobutyrate (GABA) > gamma-aminobutyric acid pyruvate transaminase (2):
- THA.LOC104803008
- THA.LOC104803009

Amino acid metabolism > degradation > gamma-aminobutyrate (GABA) > succinate formation (1):
THA.LOC104808138

Amino acid metabolism > degradation > gamma-aminobutyrate (GABA) > gamma-hydroxybutyrate formation (1):
- THA.LOC104808825
